One subsystem of 2666183.42 (emmamglass/ProbioticsAndWomensHealth), a genome-scale metabolic model of Pseudomonas juntendi: 18 reactions and 22 genes.
The model file names no subsystems; reactions are grouped by the subsystem or pathway that their identifiers have in BiGG, VMH, KEGG or MetaCyc, so a group may be only a fragment of its pathway.
The model names genes by KEGG entries, such as cmiu:B1H56_09470. These are probably homologs, not this organism's own genes.

- L-Fucose + NAD ⇌ L-Fucono-1,5-lactone + NADH + H+ in the cytosol. L-fucose:NAD+ 1-oxidoreductase (EC 1.1.1.122), encoded by cmiu:B1H56_09470.
- beta-D-Mannose + Protein N-pros-phosphohistidine ⇌ D-mannose-6-phosphate + Protein histidine in the cytosol. Protein-N(pai)-phosphohistidine:sugar N(pai)-phosphotransferase (EC 2.7.1.69), encoded by lzh:D1B17_12095.
- D-mannose-6-phosphate ⇌ 6-O-phosphonato-beta-D-fructofuranose in the cytosol. D-mannose-6-phosphate aldose-ketose-isomerase (EC 5.3.1.8), encoded by rrd:RradSPS_2707 or bpy:Bphyt_6904 or ppg:PputGB1_4572 or pmon:X969_05010.
- D-Mannose1-phosphate ⇌ D-mannose-6-phosphate in the cytosol. D-Mannose 6-phosphate 1,6-phosphomutase (EC 5.4.2.8), encoded by pmon:X969_05015 or ppg:PputGB1_5338.
- D-Fructose + Protein N-pros-phosphohistidine ⇌ D-fructose-1-phosphate + Protein histidine in the cytosol. Protein-N(pai)-phosphohistidine:sugar N(pai)-phosphotransferase (EC 2.7.1.69), encoded by ppuh:B479_04450 or paa:Paes_0361.
- D-fructose-1-phosphate + ATP ⇌ D-fructose-1,6-bisphosphate + ADP + H+ in the cytosol. Fructose-1-Phosphate Kinase (EC 2.7.1.56), encoded by ppt:PPS_0847.
- ATP + D-Fructose ⇌ D-fructose-1-phosphate + ADP + H+ in the cytosol. ATP:D-fructose 1-phosphotransferase (EC 2.7.1.3), encoded by ghl:GM160_00165.
- D-fructose-1-phosphate ⇌ Glycerone-phosphate + D-Glyceraldehyde in the cytosol. D-Fructose 1-phosphate D-glyceraldehyde-3-phosphate-lyase (EC 4.1.2.13), encoded by pmos:O165_020540.
- L-Fuculose1-phosphate ⇌ L-Lactaldehyde + Glycerone-phosphate in the cytosol. L-Fuculose-1-Phosphate Lactaldehyde-Lyase (EC 4.1.2.17), encoded by ppg:PputGB1_1569.
- D-Mannitol + Protein N-pros-phosphohistidine ⇌ 1-O-phosphonato-D-mannitol + Protein histidine in the cytosol. Protein-N(pai)-phosphohistidine:sugar N(pai)-phosphotransferase (EC 2.7.1.69), encoded by dat:HRM2_08670.
- Levan + H2O ⇌ D-Fructose in the cytosol. beta-D-Fructan fructohydrolase (EC 3.2.1.80), encoded by marf:CJ739_2575.
- D-Mannitol + NAD ⇌ NADH + H+ + D-Fructose in the cytosol. D-Mannitol:NAD+ 2-oxidoreductase (EC 1.1.1.11, 1.1.1.124, 1.1.1.138), encoded by bid:Bind_3797.
- GTP + D-Mannose1-phosphate → PPi + GDP-mannose in the cytosol. Mannose-1-Phosphate Guanylyltransferase (EC 2.7.7.13), encoded by ppg:PputGB1_4572 or nde:NIDE3388 or pmon:X969_05010.
- GDP-mannose + H2O + 2 NAD ⇌ GDP-D-mannuronate + 2 NADH + 3 H+ in the cytosol. GDP-D-mannose:NAD+ 6-oxidoreductase (EC 1.1.1.132), encoded by ppun:PP4_08000.
- GDP-mannose → GDP-4-dehydro-D-rhamnose + H2O in the cytosol. GDP-D-mannose 4,6-dehydratase (EC 4.2.1.47), encoded by ppt:PPS_1441.
- GDP-6-deoxy-D-talose + NADP ⇌ NADPH + H+ + GDP-4-dehydro-D-rhamnose in the cytosol. GDP-6-deoxy-D-talose:NADP+ 4-oxidoreductase (EC 1.1.1.135), encoded by pput:L483_06555.
- GDP-6-deoxy-D-talose + NAD ⇌ NADH + H+ + GDP-4-dehydro-D-rhamnose in the cytosol. GDP-6-deoxy-D-talose:NAD+ 4-oxidoreductase (EC 1.1.1.135), encoded by pput:L483_06555.
- D-Allose 6-phosphate ⇌ Allulose 6-phosphate in the cytosol. D-Allose-6-Phosphate Aldose-Ketose-Isomerase (EC 5.3.1.-), encoded by pcay:FRD00_24375.

Subsystem: Fructose and mannose metabolism